Biotin biosynthesis in Chryseobacterium shigense

Class: Cofactor biosynthesis. Proteins placed by automatic annotation (unreviewed entries).

Sub-pathway: 7,8-diaminononanoate from 8-amino-7-oxononanoate (SAM route)
Step 1 of 1: adenosylmethionine--8-amino-7-oxononanoate transaminase (EC 2.6.1.62). Genes: bioA (SAMN05421639_101173, A0A1N7HUA5), bioA (HNP36_001044, A0A841N5I6)
  (8S)-8-amino-7-oxononanoate + S-adenosyl-L-methionine = S-adenosyl-4-methylsulfanyl-2-oxobutanoate + (7R,8S)-7,8-diammoniononanoate [RHEA:16861]

Sub-pathway: biotin from 7,8-diaminononanoate
Step 1 of 2: dethiobiotin synthase (EC 6.3.3.3). Genes: bioD (SAMN05421639_101171, A0A1N7HUB2), bioD (HNP36_001042, A0A841NF91)
  (7R,8S)-7,8-diammoniononanoate + CO2 + ATP = (4R,5S)-dethiobiotin + ADP + phosphate + 3 H(+) [RHEA:15805]
  (7R,8S)-8-amino-7-(carboxyamino)nonanoate + ATP = (4R,5S)-dethiobiotin + ADP + phosphate + H(+) [RHEA:63684]
Step 2 of 2: biotin synthase (EC 2.8.1.6). Genes: bioB (SAMN05421639_101172, A0A1N7HUM9), bioB (HNP36_001043, A0A841N9B7)
  (4R,5S)-dethiobiotin + (sulfur carrier)-SH + 2 reduced [2Fe-2S]-[ferredoxin] + 2 S-adenosyl-L-methionine = (sulfur carrier)-H + biotin + 2 5'-deoxyadenosine + 2 L-methionine + 2 oxidized [2Fe-2S]-[ferredoxin] [RHEA:22060]
